L-methionine biosynthesis via de novo pathway in Strix occidentalis caurina

Class: Amino-acid biosynthesis. Proteins placed by automatic annotation (unreviewed entries).

Sub-pathway: L-methionine from L-homocysteine (MetH route)
Step 1 of 1: methionine synthase (EC 2.1.1.13). Genes: ENSSOCG00000009266.1 (A0A8D0FBT8)
  (6S)-5-methyl-5,6,7,8-tetrahydrofolate + L-homocysteine = (6S)-5,6,7,8-tetrahydrofolate + L-methionine [RHEA:11172]

Not placed at a step:
Other members. Genes: ENSSOCG00000013729.1 (A0A8D0FJZ3)
